Molybdopterin biosynthesis in Amphiprion percula

Class: Cofactor biosynthesis. Proteins placed by automatic annotation (unreviewed entries).

Member: molybdopterin synthase (EC 2.8.1.12). Genes: MOCS2 (A0A3P8UF81)
  2 [molybdopterin-synthase sulfur-carrier protein]-C-terminal-Gly-aminoethanethioate + cyclic pyranopterin phosphate + H2O = molybdopterin + 2 [molybdopterin-synthase sulfur-carrier protein]-C-terminal Gly-Gly + 2 H(+) [RHEA:26333]
Member: molybdopterin molybdotransferase (EC 2.10.1.1); molybdopterin adenylyltransferase (EC 2.7.7.75). Genes: ENSAPEG00000004524.1 (A0A3P8S2T9), ENSAPEG00000009413.1 (A0A3P8SLI6)
  adenylyl-molybdopterin + molybdate = Mo-molybdopterin + AMP + H(+) [RHEA:35047]
  molybdopterin + ATP + H(+) = adenylyl-molybdopterin + diphosphate [RHEA:31331]
Member: molybdopterin-synthase adenylyltransferase (EC 2.7.7.80); molybdopterin synthase sulfurtransferase (EC 2.8.1.11). Genes: MOCS3 (A0A3P8TU58)
  [molybdopterin-synthase sulfur-carrier protein]-C-terminal Gly-Gly + ATP + H(+) = [molybdopterin-synthase sulfur-carrier protein]-C-terminal Gly-Gly-AMP + diphosphate [RHEA:43616]
  [molybdopterin-synthase sulfur-carrier protein]-C-terminal Gly-Gly-AMP + S-sulfanyl-L-cysteinyl-[cysteine desulfurase] + AH2 = [molybdopterin-synthase sulfur-carrier protein]-C-terminal-Gly-aminoethanethioate + L-cysteinyl-[cysteine desulfurase] + A + AMP + 2 H(+) [RHEA:48612]
Member: cyclic pyranopterin monophosphate synthase (EC 4.6.1.17); GTP 3',8-cyclase (EC 4.1.99.22). Genes: ENSAPEG00000022905.1 (A0A3P8U4I6)
  (8S)-3',8-cyclo-7,8-dihydroguanosine 5'-triphosphate = cyclic pyranopterin phosphate + diphosphate [RHEA:49580]
  GTP + AH2 + S-adenosyl-L-methionine = (8S)-3',8-cyclo-7,8-dihydroguanosine 5'-triphosphate + 5'-deoxyadenosine + L-methionine + A + H(+) [RHEA:49576]
Other members. Genes: MOCS2 (A0A3P8U994)
